Pyruvate metabolism - Methanococcus voltae
KEGG pathway mvo00620
Organism: Methanococcus voltae (Prokaryotes > Archaea > Methanobacteriota > Methanococcus)
Derived from the reference map by orthology, which does not show that the pathway is active here.
Class: Metabolism > Carbohydrate metabolism

Reactions:
* Pyruvate <=> Acetyl-CoA. 2 Reduced ferredoxin + Acetyl-CoA + CO2 + 2 H+ <=> 2 Oxidized ferredoxin + Pyruvate + CoA (R01196, EC 1.2.7.1, 1.2.7.11). Catalysed by pyruvate ferredoxin oxidoreductase alpha subunit: Mvol_1075; pyruvate ferredoxin oxidoreductase beta subunit: Mvol_1074; pyruvate ferredoxin oxidoreductase delta subunit: Mvol_1076; pyruvate ferredoxin oxidoreductase gamma subunit: Mvol_1077; 2-oxoglutarate/2-oxoacid ferredoxin oxidoreductase subunit alpha: Mvol_1404; 2-oxoglutarate/2-oxoacid ferredoxin oxidoreductase subunit beta: Mvol_0118, Mvol_0058.
* Enzyme N6-(dihydrolipoyl)lysine <=> Enzyme N6-(lipoyl)lysine. Enzyme N6-(dihydrolipoyl)lysine + NAD+ <=> Enzyme N6-(lipoyl)lysine + NADH + H+ (R07618, EC 1.8.1.4). Catalysed by dihydrolipoyl dehydrogenase: Mvol_0623.
* Oxaloacetate <=> (S)-Malate. (S)-Malate + NAD+ <=> Oxaloacetate + NADH + H+ (R00342, EC 1.1.1.37). Catalysed by malate dehydrogenase: Mvol_0901.
* Pyruvate <=> Phosphoenolpyruvate. ATP + Pyruvate + H2O <=> AMP + Phosphoenolpyruvate + Orthophosphate (R00199, EC 2.7.9.2). Catalysed by pyruvate, water dikinase: Mvol_0206.
* Acetate <=> Acetyl-CoA. ATP + Acetate + CoA <=> ADP + Acetyl-CoA + Orthophosphate (R00229, EC 6.2.1.13). Catalysed by acetate---CoA ligase (ADP-forming): Mvol_1194.
* Acetate <=> Acetyl adenylate. ATP + Acetate <=> Diphosphate + Acetyl adenylate (R00316, EC 6.2.1.1). Catalysed by acetyl-CoA synthetase: Mvol_0721.
* Acetyl adenylate <=> Acetyl-CoA. Acetyl adenylate + CoA <=> AMP + Acetyl-CoA (R00236, EC 6.2.1.1). Catalysed by acetyl-CoA synthetase: Mvol_0721.
* Acetyl-CoA => Acetoacetyl-CoA. 2 Acetyl-CoA <=> CoA + Acetoacetyl-CoA (R00238, EC 2.3.1.9). Catalysed by acetyl-CoA C-acetyltransferase: Mvol_0282.
* Acetyl-CoA => (R)-2-Hydroxybutane-1,2,4-tricarboxylate. Acetyl-CoA + H2O + 2-Oxoglutarate <=> (R)-2-Hydroxybutane-1,2,4-tricarboxylate + CoA (R00271, EC 2.3.3.14). Catalysed by methanogen homocitrate synthase: Mvol_1568.
* Pyruvate => Oxaloacetate. ATP + Pyruvate + HCO3- <=> ADP + Orthophosphate + Oxaloacetate (R00344, EC 6.4.1.1). Catalysed by pyruvate carboxylase subunit A: Mvol_1721; pyruvate carboxylase subunit B: Mvol_1722.
* Acetyl-CoA => alpha-Isopropylmalate. alpha-Isopropylmalate + CoA <=> Acetyl-CoA + 3-Methyl-2-oxobutanoic acid + H2O (R01213, EC 2.3.3.13). Catalysed by 2-isopropylmalate synthase: Mvol_0256.
* (S)-Malate <=> Fumarate. (S)-Malate <=> Fumarate + H2O (R01082, EC 4.2.1.2). Catalysed by fumarate hydratase subunit alpha: Mvol_1346; fumarate hydratase subunit beta: Mvol_1120.
* (S)-Lactaldehyde => (S)-Lactate. (S)-Lactaldehyde + NAD+ + H2O <=> (S)-Lactate + NADH + H+ (R01446, EC 1.2.1.22). Catalysed by lactaldehyde dehydrogenase: Mvol_1617.

Compounds on the reference map, across all species:
Pyruvate; Acetyl-CoA; Acetate; Oxaloacetate; Succinate; Formate; Thiamin diphosphate; Phosphoenolpyruvate; Malonyl-CoA; Acetaldehyde; Fumarate; (S)-Malate; (S)-Lactate; Acetyl phosphate; (R)-Lactate; Acetoacetyl-CoA; (S)-Lactaldehyde; Ethanol; Methylglyoxal; (R)-Lactaldehyde; (R)-2-Hydroxybutane-1,2,4-tricarboxylate; (R)-2-Ethylmalate; alpha-Isopropylmalate; Acetylenedicarboxylate; (R)-S-Lactoylglutathione; 2-Hydroxyethylenedicarboxylate; 2-(alpha-Hydroxyethyl)thiamine diphosphate; Acetyl adenylate; 2-Propylmalate; Enzyme N6-(lipoyl)lysine; Enzyme N6-(dihydrolipoyl)lysine; [Dihydrolipoyllysine-residue acetyltransferase] S-acetyldihydrolipoyllysine

Modules complete in this genome:
* Pyruvate oxidation, pyruvate => acetyl-CoA (M00307)

Related pathways:
* Glycolysis / Gluconeogenesis; Citrate cycle (TCA cycle); Alanine, aspartate and glutamate metabolism; Glycine, serine and threonine metabolism; Valine, leucine and isoleucine biosynthesis; Lysine biosynthesis; Glyoxylate and dicarboxylate metabolism; Propanoate metabolism; Butanoate metabolism; Nicotinate and nicotinamide metabolism
